Organism: Glycine max
Source: SoyCyc table of 20230103 (computationally predicted pathway/genome database)

Reactions in order:
1. geranylgeranyl diphosphate => (-)-ent-copalyl diphosphate (EC 5.5.1.13)
   enzyme: ent-copalyl diphosphate synthase, encoded by Glyma.03G154400, Glyma.03G154700, Glyma.19G157000, Glyma.19G156800
2. (-)-ent-copalyl diphosphate => diphosphate + ent-kaurene (EC 4.2.3.19)
   enzyme: ent-kaurene synthase, encoded by Glyma.08G163900, Glyma.15G263332
3. H+ + ent-kaurene + dioxygen + NADPH => H2O + NADP+ + ent-kaurenol (EC 1.14.13.78)
   enzyme: ent-kaur-16-ene oxidase, encoded by Glyma.15G002200, Glyma.13G371400
4. ent-kaurenol + NADPH + H+ + dioxygen => ent-kaurenal + NADP+ + 2 H2O (EC 1.14.13.78)
   enzyme: ent-kaurenol 19-dehydrogenase, encoded by Glyma.15G002200, Glyma.13G371400
5. ent-kaurenal + NADPH + dioxygen => ent-kaur-16-en-19-oate + NADP+ + H2O (EC 1.14.13.78)
   enzyme: ent-kaurenal 19-hydroxylase, encoded by Glyma.15G002200, Glyma.13G371400
6. H+ + ent-kaur-16-en-19-oate + dioxygen + NADPH => ent-7α-hydroxykaur-16-en-19-oate + H2O + NADP+ (EC 1.14.13.79)
   enzyme: ent-kaurenoate monooxygenase, encoded by Glyma.15G135200, Glyma.09G029400
7. ent-7α-hydroxykaur-16-en-19-oate + NADPH + H+ + dioxygen => gibberellin A12-aldehyde + NADP+ + 2 H2O (EC 1.14.13.79)
   enzyme: ent-7α-hydroxykaur-16-en-19-oate monooxygenase, encoded by Glyma.15G135200, Glyma.09G029400
8. gibberellin A12-aldehyde + NADPH + dioxygen => gibberellin A12 + NADP+ + H2O (EC 1.14.13.79)
   enzyme: GA12-aldehyde monooxygenase, encoded by Glyma.15G135200, Glyma.09G029400

Genes (10): Glyma.03G154400, Glyma.03G154700, Glyma.19G157000, Glyma.19G156800, Glyma.08G163900, Glyma.15G263332, Glyma.15G002200, Glyma.13G371400, Glyma.15G135200, Glyma.09G029400

Pathway name: superpathway of gibberellin GA12 biosynthesis

Identifier: PWY-5053
Pathway class: Gibberellin and Gibberellin Precursor Biosynthesis
Sub-pathways: GA12 biosynthesis; ent-kaurene biosynthesis I
Linked pathways: geranylgeranyl diphosphate -> geranylgeranyl diphosphate biosynthesis
Evidence in the reference record: computational

Summary (from the reference record of this pathway):
Note: The existence of this superpathway in poplar has been computationally predicted. A preliminary review by a curator indicates that the pathway might be relevant in poplar. Most importantly, GA12, which is derived from ent-kaurene, and many of its downstream products have been detected in Populus species [PMID 10888850, 11941469, 11867101, 19228336] and the steps of GA12 biosynthesis appear to be conserved among higher plants [PMID 16236158]. In addition, there is evidence for the transcription of a putative ent-copalyl diphosphate synthase in Populus tremula [PMID 16236158]. Nevertheless, the existence of this pathway in poplar has not been experimentally verified. For more information on the pathway please refer to the corresponding PlantCyc pathway linked to this page and please refer to the component subpathways linked to this pathway.
